Polyamine metabolism > spermidine biosynthesis > thermospermine synthase
Brachypodium distachyon, MapMan bin assignment (PLAZA 5.0)

Identifier: 8.2.4
Parent bin: Polyamine metabolism > spermidine biosynthesis

Genes assigned to this bin (1):
- LOC100829809 (thermospermine synthase ACAULIS5)
